Organism: Streptomyces scabichelini. Proteins placed by automatic annotation (unreviewed entries).

Member: glycerol-3-phosphate dehydrogenase [NAD(P)(+)] (EC 1.1.1.94); glycerol-3-phosphate dehydrogenase (NAD(+)) (EC 1.1.1.8). Genes: gpsA (G5C60_13570, A0A6G4V3G3)
  sn-glycerol 3-phosphate + NAD(+) = dihydroxyacetone phosphate + NADH + H(+) [RHEA:11092]
  sn-glycerol 3-phosphate + NADP(+) = dihydroxyacetone phosphate + NADPH + H(+) [RHEA:11096]

Pathway: glycerophospholipid metabolism (membrane lipid metabolism) in Streptomyces scabichelini.
